Protein modification > phosphorylation > TKL protein kinase superfamily > RLCK-VIII receptor-like protein kinase families > receptor-like protein kinase (RLCK-VIII-sis)
Citrus clementina, MapMan bin assignment (PLAZA 5.0)

Identifier: 18.4.1.38.2
Parent bin: Protein modification > phosphorylation > TKL protein kinase superfamily > RLCK-VIII receptor-like protein kinase families

Genes assigned to this bin (1):
- LOC18035406 (receptor-like serine/threonine-protein kinase NCRK)
